Fatty acid biosynthesis in Vibrio eleionomae

Class: Lipid metabolism. Proteins placed by automatic annotation (unreviewed entries).

Member: enoyl-[acyl-carrier-protein] reductase (NADH) (EC 1.3.1.9); trans-2-enoyl-CoA reductase (NAD(+)) (EC 1.3.1.44). Genes: fabV (F9817_18455, A0A7X4LNI0), fabV (F9817_21595, A0A7X4RWW2)
  a 2,3-saturated acyl-[ACP] + NAD(+) = a (2E)-enoyl-[ACP] + NADH + H(+) [RHEA:10240]
  a 2,3-saturated acyl-CoA + NAD(+) = a (2E)-enoyl-CoA + NADH + H(+) [RHEA:18177]
Member: beta-ketoacyl-[acyl-carrier-protein] synthase III (EC 2.3.1.180). Genes: fabH (F9817_03005, A0A7X4LHS4), fabH (F9817_15215, A0A7X4LM62)
  malonyl-[ACP] + acetyl-CoA + H(+) = 3-oxobutanoyl-[ACP] + CO2 + CoA [RHEA:12080]
Member: 3-hydroxyacyl-[acyl-carrier-protein] dehydratase (EC 4.2.1.59); trans-2-decenoyl-[acyl-carrier-protein] isomerase (EC 5.3.3.14). Genes: fabA (F9817_08630, A0A7X4LJU5)
  a (3R)-hydroxyacyl-[ACP] = a (2E)-enoyl-[ACP] + H2O [RHEA:13097]
  (3R)-hydroxydecanoyl-[ACP] = (2E)-decenoyl-[ACP] + H2O [RHEA:41860]
  (2E)-decenoyl-[ACP] = (3Z)-decenoyl-[ACP] [RHEA:23568]
Member: 3-oxoacyl-[acyl-carrier-protein] reductase (EC 1.1.1.100). Genes: fabG (F9817_03015, A0A7X4LIB2)
  a (3R)-hydroxyacyl-[ACP] + NADP(+) = a 3-oxoacyl-[ACP] + NADPH + H(+) [RHEA:17397]
Member: beta-ketoacyl-[acyl-carrier-protein] synthase I (EC 2.3.1.41). Genes: fabB (F9817_02545, A0A7X4LHL3)
  a fatty acyl-[ACP] + malonyl-[ACP] + H(+) = a 3-oxoacyl-[ACP] + holo-[ACP] + CO2 [RHEA:22836]
  (3Z)-decenoyl-[ACP] + malonyl-[ACP] + H(+) = 3-oxo-(5Z)-dodecenoyl-[ACP] + holo-[ACP] + CO2 [RHEA:54940]
Member: beta-ketoacyl-[acyl-carrier-protein] synthase I (EC 2.3.1.41); beta-ketoacyl-[acyl-carrier-protein] synthase II (EC 2.3.1.179). Genes: fabF (F9817_03025, A0A7X4LHR0)
  a fatty acyl-[ACP] + malonyl-[ACP] + H(+) = a 3-oxoacyl-[ACP] + holo-[ACP] + CO2 [RHEA:22836]
  (9Z)-hexadecenoyl-[ACP] + malonyl-[ACP] + H(+) = 3-oxo-(11Z)-octadecenoyl-[ACP] + holo-[ACP] + CO2 [RHEA:55040]
Other members. Genes: acpP (F9817_03020, A0A7X4LHV5), F9817_13540 (A0A7X4LLL5)
